Cofactor and Prosthetic Group Biosynthesis in Maricaulis maris MCS10
Subsystem of EMBL GEMs Maricaulis maris MCS10, a genome-scale metabolic model of Maricaulis maris MCS10. It holds 119 reactions and 96 genes.
The model file names no subsystems; reactions are grouped by the subsystem or pathway that their identifiers have in BiGG, VMH, KEGG or MetaCyc, so a group may be only a fragment of its pathway.

reaction | equation | compartment | EC | gene rule | PMID
ADCS: 4-amino-4-deoxychorismate synthase | Chorismate + L-Glutamine -> 4-amino-4-deoxychorismate + L-Glutamate | cytosol | 2.6.1.85 | WP_011642351.1 and WP_011643340.1 | -
ADCL: 4-aminobenzoate synthase | 4-amino-4-deoxychorismate -> 4-Aminobenzoate + H+ + Pyruvate | cytosol | 4.1.3.38 | WP_011643158.1 | -
DHPS2: Dihydropteroate synthase | 4-Aminobenzoate + 6-hydroxymethyl-dihydropterin pyrophosphate -> Dihydropteroate + Diphosphate | cytosol | 2.5.1.15 | WP_011644347.1 | -
DHFS: Dihydrofolate synthase | ATP + Dihydropteroate + L-Glutamate -> ADP + 7,8-Dihydrofolate + H+ + Phosphate | cytosol | 6.3.2.17 | WP_011643077.1 or WP_011644347.1 or WP_041636656.1 | -
DHFR: Dihydrofolate reductase | 7,8-Dihydrofolate + H+ + NADPH <-> NADP+ + 5,6,7,8-Tetrahydrofolate | cytosol | 1.5.1.3 | WP_011643962.1 | -
GLUCYS: Gamma-glutamylcysteine synthetase | ATP + L-Cysteine + L-Glutamate -> ADP + Gamma-L-Glutamyl-L-cysteine + H+ + Phosphate | cytosol | 6.3.2.2 | - | -
GTHS: Glutathione synthetase | ATP + Gamma-L-Glutamyl-L-cysteine + Glycine -> ADP + Reduced glutathione + H+ + Phosphate | cytosol | 6.3.2.3 | WP_041637993.1 | -
FALGTHLs: Formaldehyde glutathione ligase (spontaneous) | Formaldehyde + Reduced glutathione <-> Hydroxymethylglutathione | cytosol | 4.4.1.22 | none (spontaneous) | -
FALDH2: Formaldehyde dehydrogenase | Hydroxymethylglutathione + NAD+ <-> S-Formylglutathione + H+ + NADH | cytosol | 1.1.1, 1.1.1.284 | WP_011642743.1 | -
SFGTHi: S-Formylglutathione hydralase | S-Formylglutathione + H2O -> Formate + Reduced glutathione + H+ | cytosol | 3.1.2.12 | WP_011642747.1 | -
GTHOr: Glutathione oxidoreductase | Oxidized glutathione + H+ + NADPH <-> 2 Reduced glutathione + NADP+ | cytosol | 1.8.1.7 | WP_011642913.1 | -
GLUTRS: Glutamyl-tRNA synthetase | ATP + L-Glutamate + TRNA (Glu) -> AMP + L-Glutamyl-tRNA(Glu) + Diphosphate | cytosol | 6.1.1.24 | WP_011642926.1 or WP_011643335.1 or WP_011644290.1 | -
GLUTRR: Glutamyl-tRNA reductase | L-Glutamyl-tRNA(Glu) + H+ + NADPH -> L-Glutamate 1-semialdehyde + NADP+ + TRNA (Glu) | cytosol | 1.2.1.70 | - | -
G1SAT: Glutamate-1-semialdehyde aminotransferase | L-Glutamate 1-semialdehyde <-> 5-Amino-4-oxopentanoate | cytosol | 5.4.3.8 | - | -
PPBNGS: Porphobilinogen synthase | 2 5-Amino-4-oxopentanoate -> H+ + 2 H2O + Porphobilinogen | cytosol | 4.2.1.24 | WP_011643486.1 | -
HMBS: Hydroxymethylbilane synthase | H2O + 4 Porphobilinogen -> Hydroxymethylbilane + 4 Ammonium | cytosol | 4.3.1.8 | WP_011641983.1 | -
UPP3S: Uroporphyrinogen-III synthase | Hydroxymethylbilane -> H2O + Uroporphyrinogen III | cytosol | 4.2.1.75 | - | -
UPP3MT: Uroporphyrinogen methyltransferase | 2 S-Adenosyl-L-methionine + Uroporphyrinogen III -> 2 S-Adenosyl-L-homocysteine + Dihydrosirohydrochlorin + H+ | cytosol | 2.1.1.107 | WP_011642287.1 | -
SHCHD2: Sirohydrochlorin dehydrogenase (NAD) | Dihydrosirohydrochlorin + NAD+ -> H+ + NADH + Sirohydrochlorin | cytosol | 1.3.1.76 | WP_011642287.1 | -
SHCHF: Sirohydrochlorin ferrochelatase | Fe2+ + Sirohydrochlorin -> 3 H+ + Siroheme | cytosol | 4.99.1.4 | WP_011642287.1 | -
UPPDC1: Uroporphyrinogen decarboxylase (uroporphyrinogen III) | 4 H+ + Uroporphyrinogen III -> 4 CO2 + Coproporphyrinogen III | cytosol | 4.1.1.37 | WP_011644898.1 | -
CPPPGO: Coproporphyrinogen oxidase (O2 required) | Coproporphyrinogen III + 2 H+ + O2 -> 2 CO2 + 2 H2O + Protoporphyrinogen IX | cytosol | 1.3.3.3 | WP_011644936.1 or WP_041636755.1 | -
PPPGO: Protoporphyrinogen oxidase (aerobic) | 1.5 O2 + Protoporphyrinogen IX -> 3 H2O + Protoporphyrin | cytosol | 1.3.3.4 | WP_011644896.1 | -
FCLT: Ferrochelatase | Fe2+ + Protoporphyrin -> 2 H+ + Protoheme | cytosol | 4.99.1.1 | WP_083759600.1 | -
HEMEOS: Heme O synthase | Farnesyl diphosphate + H2O + Protoheme -> Heme O + Diphosphate | cytosol | 2.5.1.- | WP_011644169.1 | -
CPPPGO2: Oxygen Independent coproporphyrinogen-III oxidase | 2 S-Adenosyl-L-methionine + Coproporphyrinogen III -> 2 CO2 + 2 5'-Deoxyadenosine + 2 L-Methionine + Protoporphyrinogen IX | cytosol | 1.3.99.22 | WP_011644573.1 | -
5DOAN: 5'-deoxyadenosine nuclosidase | 5'-Deoxyadenosine + H2O -> 5'-deoxyribose + Adenine | cytosol | - | - | -
OHPBAT: O-Phospho-4-hydroxy-L-threonine:2-oxoglutarate aminotransferase | L-Glutamate + 2-Oxo-3-hydroxy-4-phosphobutanoate <-> 2-Oxoglutarate + O-Phospho-4-hydroxy-L-threonine | cytosol | 2.6.1.52 | - | -
4HTHRS: 4-Hydroxy-L-threonine synthase | H2O + O-Phospho-4-hydroxy-L-threonine -> 4-Hydroxy-L-threonine + Phosphate | cytosol | 4.2.3.1 | WP_011643036.1 | -
AMMQT8_2: S-adenosylmethione:2-demethylmenaquinone methyltransferase | 2-Demethylmenaquinone 8 + S-Adenosyl-L-methionine -> S-Adenosyl-L-homocysteine + H+ + Menaquinone 8 | cytosol | - | WP_041638017.1 | -
ASPO4: L-aspartate oxidase | L-Aspartate + Menaquinone 8 -> H+ + Iminoaspartate + Menaquinol 8 | cytosol | - | WP_011642730.1 | -
QULNS: Quinolinate synthase | Dihydroxyacetone phosphate + Iminoaspartate -> 2 H2O + Phosphate + Quinolinate | cytosol | 2.5.1.72 | WP_041636768.1 | -
NNDPR: Nicotinate-nucleotide diphosphorylase (carboxylating) | 2 H+ + 5-Phospho-alpha-D-ribose 1-diphosphate + Quinolinate -> CO2 + Nicotinate D-ribonucleotide + Diphosphate | cytosol | 2.4.2.19 | WP_011642729.1 | -
AMPMS: 4-amino-2-methyl-5-phosphomethylpyrimidine synthetase | 5-amino-1-(5-phospho-D-ribosyl)imidazole + H2O -> 4-Amino-2-methyl-5-phosphomethylpyrimidine + 2 Formate + 4 H+ | cytosol | - | WP_011642509.1 | -
PMPK: Phosphomethylpyrimidine kinase | 4-Amino-2-methyl-5-phosphomethylpyrimidine + ATP -> 2-Methyl-4-amino-5-hydroxymethylpyrimidine diphosphate + ADP | cytosol | 2.7.4.7 | WP_011642492.1 | -
TMPPP: Thiamine-phosphate diphosphorylase | 2-Methyl-4-amino-5-hydroxymethylpyrimidine diphosphate + 4-Methyl-5-(2-phosphoethyl)-thiazole + H+ -> Diphosphate + Thiamin monophosphate | cytosol | 2.5.1.3 | WP_011642492.1 | -
TMPK: Thiamine-phosphate kinase | ATP + Thiamin monophosphate -> ADP + Thiamine diphosphate | cytosol | 2.7.4.16 | WP_011643469.1 | -
AMPMS2: 4-amino-2-methyl-5-phosphomethylpyrimidine synthetase | 5-amino-1-(5-phospho-D-ribosyl)imidazole + H2O + NAD+ -> 4-Amino-2-methyl-5-phosphomethylpyrimidine + 2 Formate + 3 H+ + NADH | cytosol | - | WP_011642509.1 | -
ASP1DC: Aspartate 1-decarboxylase | L-Aspartate + H+ -> Beta-Alanine + CO2 | cytosol | 4.1.1.15 | WP_011643348.1 or WP_011644060.1 | -
PANTS: Pantothenate synthase | Beta-Alanine + ATP + (R)-Pantoate -> AMP + H+ + (R)-Pantothenate + Diphosphate | cytosol | 6.3.2.1 | WP_011643659.1 | -
PNTK: Pantothenate kinase | ATP + (R)-Pantothenate -> D-4'-Phosphopantothenate + ADP + H+ | cytosol | 2.7.1.33 | WP_011641987.1 or WP_011643309.1 | -
ASPO3: L-aspartate oxidase | L-Aspartate + Ubiquinone-8 -> H+ + Iminoaspartate + Ubiquinol-8 | cytosol | - | WP_011642730.1 | -
ASPO5: L-aspartate oxidase | L-Aspartate + Fumarate -> H+ + Iminoaspartate + Succinate | cytosol | 1.5.99 | WP_011642730.1 | -
ASPO6: L-aspartate oxidase | L-Aspartate + O2 -> H+ + Hydrogen peroxide + Iminoaspartate | cytosol | 1.4.3.16 | WP_011642730.1 | -
BTS2: Biotin synthase (ala-L producing) | L-Cysteine + Dethiobiotin -> L-Alanine + Biotin + 2 H+ | cytosol | - | WP_011642001.1 | -
ALATA_L2: Alanine transaminase | L-Alanine + Pyridoxal 5'-phosphate -> Pyridoxamine 5'-phosphate + Pyruvate | cytosol | - | WP_011643476.1 or WP_011644191.1 | -
HYPOE: Hypothetical enyme | H2O + Pyridoxamine 5'-phosphate -> Phosphate + Pyridoxamine | cytosol | 3.1.3.74 | - | -
PYDAMK: Pyridoxamine kinase | ATP + Pyridoxamine -> ADP + H+ + Pyridoxamine 5'-phosphate | cytosol | 2.7.1.35 | WP_011644806.1 | -
PYAM5PO: Pyridoxamine 5'-phosphate oxidase | H2O + O2 + Pyridoxamine 5'-phosphate -> Hydrogen peroxide + Ammonium + Pyridoxal 5'-phosphate | cytosol | 1.4.3.5 | WP_011642797.1 | -
ALATA_D2: D-alanine transaminase | D-Alanine + Pyridoxal 5'-phosphate -> Pyridoxamine 5'-phosphate + Pyruvate | cytosol | - | WP_011643476.1 or WP_011644191.1 | -
PYDXPP: Pyridoxal 5-phosphate phosphatase | H2O + Pyridoxal 5'-phosphate -> Phosphate + Pyridoxal | cytosol | 3.1.3.74 | WP_011644806.1 | -
PYDXK: Pyridoxal kinase | ATP + Pyridoxal -> ADP + H+ + Pyridoxal 5'-phosphate | cytosol | 2.7.1.35 | WP_011644806.1 | -
BTS3r: Biotin synthase | Dethiobiotin + 2 Sulfur <-> Biotin + Hydrogen sulfide | cytosol | 2.8.1.6 | - | -
BTS4: Biotin synthase | S-Adenosyl-L-methionine + Dethiobiotin + Sulfur -> Biotin + 5'-Deoxyadenosine + H+ + L-Methionine | cytosol | 2.8.1.6 | WP_011642001.1 | -
DB4PS: 3,4-Dihydroxy-2-butanone-4-phosphate synthase | D-Ribulose 5-phosphate -> 3,4-dihydroxy-2-butanone 4-phosphate + Formate + H+ | cytosol | 4.1.99.12 | WP_011643472.1 | -
RBFSa: Riboflavin synthase | 4-(1-D-Ribitylamino)-5-aminouracil + 3,4-dihydroxy-2-butanone 4-phosphate -> 6,7-Dimethyl-8-(1-D-ribityl)lumazine + 2 H2O + Phosphate | cytosol | 2.5.1.78 | WP_011643471.1 or (WP_011643471.1 and WP_011643473.1) | -
RBFSb: Riboflavin synthase | 2 6,7-Dimethyl-8-(1-D-ribityl)lumazine -> 4-(1-D-Ribitylamino)-5-aminouracil + Riboflavin | cytosol | 2.5.1.9 | WP_011643471.1 or WP_011643473.1 or (WP_011643471.1 and WP_011643473.1) | -
RBFK: Riboflavin kinase | ATP + Riboflavin -> ADP + FMN + H+ | cytosol | 2.7.1.26 | WP_011642552.1 | -
FMNAT: FMN adenylyltransferase | ATP + FMN + H+ -> FAD + Diphosphate | cytosol | 2.7.7.2 | WP_011642552.1 | -
FMNRx: FMN reductase | FMN + H+ + NADH -> Reduced FMN + NAD+ | cytosol | 1.5.1.42 | WP_011643075.1 | -
DHNCOAS: 1,4-dihydroxy-2-napthoyl-CoA synthase | H+ + O-Succinylbenzoyl-CoA -> 1,4-dihydroxy-2-napthoyl-CoA + H2O | cytosol | - | - | -
DHNCOAT: 1,4-dihydroxy-2-napthoyl-CoA thioesterase | 1,4-dihydroxy-2-napthoyl-CoA + H2O -> CoA + 1,4-Dihydroxy-2-naphthoate + H+ | cytosol | - | WP_011644358.1 | -
DHNAOT4: 1,4-dihydroxy-2-naphthoate octaprenyltransferase | 1,4-Dihydroxy-2-naphthoate + H+ + All-trans-Octaprenyl diphosphate -> 2-Demethylmenaquinol 8 + CO2 + Diphosphate | cytosol | 2.5.1.74 | - | -
AMMQLT8: S-adenosylmethione:2-demthylmenaquinole methyltransferase (menaquinone 8) | 2-Demethylmenaquinol 8 + S-Adenosyl-L-methionine -> S-Adenosyl-L-homocysteine + H+ + Menaquinol 8 | cytosol | 2.1.1.163 | WP_011644482.1 or WP_041638017.1 | -
DXYLK: 1-Deoxy-D-xylulose kinase | ATP + 1-deoxy-D-xylulose -> ADP + 1-deoxy-D-xylulose 5-phosphate + H+ | cytosol | 2.7.1 | - | -
DXPRIi: 1-deoxy-D-xylulose reductoisomerase | 1-deoxy-D-xylulose 5-phosphate + H+ + NADPH -> 2-C-methyl-D-erythritol 4-phosphate + NADP+ | cytosol | 1.1.1.267 | WP_041636857.1 | -
MEPCT: 2-C-methyl-D-erythritol 4-phosphate cytidylyltransferase | 2-C-methyl-D-erythritol 4-phosphate + CTP + H+ -> 4-(cytidine 5'-diphospho)-2-C-methyl-D-erythritol + Diphosphate | cytosol | 2.7.7.60 | WP_011643378.1 | -
CDPMEK: 4-(cytidine 5'-diphospho)-2-C-methyl-D-erythritol kinase | 4-(cytidine 5'-diphospho)-2-C-methyl-D-erythritol + ATP -> 2-phospho-4-(cytidine 5'-diphospho)-2-C-methyl-D-erythritol + ADP + H+ | cytosol | 2.7.1.148 | WP_011644123.1 | -
MECDPS: 2-C-methyl-D-erythritol 2,4-cyclodiphosphate synthase | 2-phospho-4-(cytidine 5'-diphospho)-2-C-methyl-D-erythritol -> 2-C-methyl-D-erythritol 2,4-cyclodiphosphate + CMP | cytosol | 4.6.1.12 | WP_011643378.1 | -
MECDPDH2: 2C-methyl-D-erythritol 2,4 cyclodiphosphate dehydratase | 2-C-methyl-D-erythritol 2,4-cyclodiphosphate + NADH -> 1-hydroxy-2-methyl-2-(E)-butenyl 4-diphosphate + H2O + NAD+ | cytosol | - | WP_011644193.1 | -
DMPPS: 1-hydroxy-2-methyl-2-(E)-butenyl 4-diphosphate reductase (dmpp) | H+ + 1-hydroxy-2-methyl-2-(E)-butenyl 4-diphosphate + NADH -> Dimethylallyl diphosphate + H2O + NAD+ | cytosol | 1.17.1.2 | WP_011642041.1 or WP_011644152.1 | -
DMATT: Dimethylallyltranstransferase | Dimethylallyl diphosphate + Isopentenyl diphosphate -> Geranyl diphosphate + Diphosphate | cytosol | 2.5.1.1 | WP_011642788.1 or WP_011644121.1 | -
GRTT: Geranyltranstransferase | Geranyl diphosphate + Isopentenyl diphosphate -> Farnesyl diphosphate + Diphosphate | cytosol | 2.5.1.10 | WP_011642788.1 or WP_011644121.1 | -
OCTDPS: Octaprenyl pyrophosphate synthase | Farnesyl diphosphate + 5 Isopentenyl diphosphate -> All-trans-Octaprenyl diphosphate + 5 Diphosphate | cytosol | 2.5.1.90 | WP_011644121.1 | -
HBZOPT: Hydroxybenzoate octaprenyltransferase | 4-Hydroxybenzoate + All-trans-Octaprenyl diphosphate -> 3-Octaprenyl-4-hydroxybenzoate + Diphosphate | cytosol | 2.5.1.39 | - | -
OPHBDC: Octaprenyl-hydroxybenzoate decarboxylase | 3-Octaprenyl-4-hydroxybenzoate + H+ -> 2-Octaprenylphenol + CO2 | cytosol | 4.1.1.98 | WP_011644188.1 or WP_011644500.1 or (WP_011644188.1 and WP_011644500.1) | -
OPHHX: 2-Octaprenylphenol hydroxylase | 2-Octaprenylphenol + 0.5 O2 -> 2-Octaprenyl-6-hydroxyphenol | cytosol | - | WP_011644995.1 | -
UDCPDPS: Undecaprenyl diphosphate synthase | Farnesyl diphosphate + 8 Isopentenyl diphosphate -> 8 Diphosphate + Undecaprenyl diphosphate | cytosol | 2.5.1, 2.5.1.31, 2.5.1. | WP_011643323.1 | -
IPDPS: 1-hydroxy-2-methyl-2-(E)-butenyl 4-diphosphate reductase (ipdp) | H+ + 1-hydroxy-2-methyl-2-(E)-butenyl 4-diphosphate + NADH -> H2O + Isopentenyl diphosphate + NAD+ | cytosol | 1.17.1.2 | WP_011642041.1 or WP_011644152.1 | -
THZPSN3: Thiazole phosphate synthesis | ATP + Dehydroglycine + 1-deoxy-D-xylulose 5-phosphate + H+ + IscS with bound sulfur + NADPH -> 4-Methyl-5-(2-phosphoethyl)-thiazole + AMP + CO2 + 2 H2O + IscS sulfur acceptor protein + NADP+ + Diphosphate | cytosol | - | WP_011643251.1 and WP_011644990.1 and WP_041637380.1 and WP_083759624.1 | -
ICYSDS: ISC Cysteine desulfuration | L-Cysteine + IscS sulfur acceptor protein -> L-Alanine + IscS with bound sulfur | cytosol | - | WP_011643251.1 | -
E4PD: Erythrose 4-phosphate dehydrogenase | D-Erythrose 4-phosphate + H2O + NAD+ <-> 4-Phospho-D-erythronate + 2 H+ + NADH | cytosol | 1.2.1.72 | WP_011644527.1 | -
PERD: Erythronate 4-phosphate (4per) dehydrogenase | 4-Phospho-D-erythronate + NAD+ <-> H+ + NADH + 2-Oxo-3-hydroxy-4-phosphobutanoate | cytosol | 1.1.1.290 | - | -
GDPDPK: GDP diphosphokinase | ATP + GDP -> AMP + H+ + Guanosine 3',5'-bis(diphosphate) | cytosol | 2.7.6.5 | WP_011643514.1 | -
PPGPPDP: Guanosine-3',5'-bis(diphosphate) 3'-diphosphatase | H2O + Guanosine 3',5'-bis(diphosphate) -> GDP + Diphosphate | cytosol | 3.1.7.2 | WP_011643514.1 | -
GTPCI: GTP cyclohydrolase I | GTP + H2O -> 2-Amino-4-hydroxy-6-(erythro-1,2,3-trihydroxypropyl)dihydropteridine triphosphate + Formate + H+ | cytosol | 3.5.4.16 | WP_011643000.1 or WP_011644336.1 | -
DNTPPA: Dihydroneopterin triphosphate pyrophosphatase | 2-Amino-4-hydroxy-6-(erythro-1,2,3-trihydroxypropyl)dihydropteridine triphosphate + H2O -> Dihydroneopterin monophosphate + H+ + Diphosphate | cytosol | 3.6.1.67 | WP_011643006.1 or WP_011643095.1 or WP_011643229.1 or WP_011644203.1 or WP_041637913.1 | -
DNMPPA: Dihydroneopterin monophosphate dephosphorylase | Dihydroneopterin monophosphate + H2O -> Dihydroneopterin + Phosphate | cytosol | 3.6.1.- | WP_011643095.1 or WP_011643229.1 or WP_041637913.1 | -
DHNPA2r: Dihydroneopterin aldolase reversible | Dihydroneopterin <-> 6-hydroxymethyl dihydropterin + Glycolaldehyde | cytosol | 4.1.2.25 | WP_011643087.1 | -
HPPK2: 6-hydroxymethyl-dihydropterin pyrophosphokinase | 6-hydroxymethyl dihydropterin + ATP -> 6-hydroxymethyl-dihydropterin pyrophosphate + AMP + H+ | cytosol | 2.7.6.3 | - | -
GTPCII2: GTP cyclohydrolase II (25drapp) | GTP + 3 H2O -> 2,5-Diamino-6-(ribosylamino)-4-(3H)-pyrimidinone 5'-phosphate + Formate + 2 H+ + Diphosphate | cytosol | 3.5.4.25 | WP_011643472.1 | -
DHPPDA2: Diaminohydroxyphosphoribosylaminopryrimidine deaminase (25drapp) | 2,5-Diamino-6-(ribosylamino)-4-(3H)-pyrimidinone 5'-phosphate + H+ + H2O -> 5-Amino-6-(5'-phosphoribosylamino)uracil + Ammonium | cytosol | 3.5.4.26 | WP_011643474.1 or WP_083759621.1 | -
APRAUR: 5-amino-6-(5-phosphoribosylamino)uracil reductase | 5-Amino-6-(5'-phosphoribosylamino)uracil + H+ + NADPH -> 5-Amino-6-(5'-phosphoribitylamino)uracil + NADP+ | cytosol | 1.1.1.193 | WP_011643474.1 or WP_083759621.1 | -
PMDPHT: Pyrimidine phosphatase | 5-Amino-6-(5'-phosphoribitylamino)uracil + H2O -> 4-(1-D-Ribitylamino)-5-aminouracil + Phosphate | cytosol | 3.1.3.- | - | -
GTPDPK: GTP diphosphokinase | ATP + GTP -> AMP + Guanosine 3'-diphosphate 5'-triphosphate + H+ | cytosol | 2.7.6.5 | WP_011643514.1 | -
GDPTPDP: Guanosine 3'-diphosphate 5'-triphosphate 3'-diphosphatase | Guanosine 3'-diphosphate 5'-triphosphate + H2O -> GTP + Diphosphate | cytosol | 3.1.7.2 | WP_011643514.1 | -
HMPK1: Hydroxymethylpyrimidine kinase (ATP) | 4-Amino-5-hydroxymethyl-2-methylpyrimidine + ATP -> 4-Amino-2-methyl-5-phosphomethylpyrimidine + ADP + H+ | cytosol | 2.7.1.49 | WP_011642492.1 or WP_011644806.1 | -
LIPOCT: Lipoyl(octanoyl) transferase | H+ + Octanoyl-ACP (n-C8:0ACP) -> Acyl carrier protein + Octanoate (protein bound) | cytosol | - | WP_011643683.1 | -
LIPOS: Lipoate synthase | [4Fe-4S] iron-sulfur cluster + 2 S-Adenosyl-L-methionine + H+ + NAD+ + Octanoate (protein bound) -> [2Fe-2S] iron-sulfur cluster + 2 5'-Deoxyadenosine + 2 Fe2+ + Lipoate (protein bound) + 2 L-Methionine + NADH | cytosol | - | WP_011643375.1 | -
BTS5: Biotin synthase | [2Fe-2S] iron-sulfur cluster + S-Adenosyl-L-methionine + Dethiobiotin -> [2Fe-1S] desulfurated iron-sulfur cluster + Biotin + 5'-Deoxyadenosine + H+ + L-Methionine | cytosol | - | WP_011642001.1 | -
S2FE2SR: SUF [2Fe-2S] regeneration | [2Fe-1S] desulfurated iron-sulfur cluster + ATP + H2O + SufBCD scaffold complex + SufSE with bound sulfur -> ADP + 5 H+ + Phosphate + SufBCD with bound [2Fe-2S] cluster + SufSE sulfur acceptor complex | cytosol | - | WP_011642836.1 and WP_011643252.1 and WP_011643256.1 and WP_011643257.1 and WP_011643258.1 | -
S2FE2SS2: SUF [2Fe-2S] Synthesis II | ATP + FADH2 + 2 Fe2+ + H2O + SufBCD with bound [2Fe-2S] cluster + 2 SufSE with bound sulfur -> ADP + FAD + 7 H+ + Phosphate + SufBCD with two bound [2Fe-2S] clusters + 2 SufSE sulfur acceptor complex | cytosol | - | - | -
S4FE4SR: SUF [4Fe-4S] Reduction | FADH2 + 2 H+ + SufBCD with two bound [2Fe-2S] clusters -> FAD + SufBCD with bound [4Fe-4S] cluster | cytosol | - | WP_011643252.1 and WP_011643256.1 and WP_011643257.1 | -
S4FE4ST: SUF [4Fe-4S] Transfer | 4 H+ + SufBCD with bound [4Fe-4S] cluster -> [4Fe-4S] iron-sulfur cluster + SufBCD scaffold complex | cytosol | - | WP_011643252.1 and WP_011643256.1 and WP_011643257.1 and WP_011643852.1 | -
SCYSDS: SUF Cysteine desulfuration | L-Cysteine + SufSE sulfur acceptor complex -> L-Alanine + SufSE with bound sulfur | cytosol | - | WP_011642836.1 and WP_011643258.1 | -
S2FE2ST: SUF [2Fe-2S] Transfer | 4 H+ + SufBCD with bound [2Fe-2S] cluster -> [2Fe-2S] iron-sulfur cluster + SufBCD scaffold complex | cytosol | - | WP_011643252.1 and WP_011643256.1 and WP_011643257.1 and WP_011643852.1 | -
MOHMT: 3-methyl-2-oxobutanoate hydroxymethyltransferase | 3-Methyl-2-oxobutanoate + H2O + 5,10-Methylenetetrahydrofolate -> 2-Dehydropantoate + 5,6,7,8-Tetrahydrofolate | cytosol | 2.1.2.11 | WP_011643140.1 | -
DPR: 2-dehydropantoate 2-reductase | 2-Dehydropantoate + H+ + NADPH -> NADP+ + (R)-Pantoate | cytosol | 1.1.1.169 | WP_011642230.1 | -
NADDP: NAD diphosphatase | H2O + NAD+ -> AMP + 2 H+ + NMN | cytosol | 3.6.1.9 | WP_011642373.1 or WP_011644003.1 | -
NMNAT: Nicotinamide-nucleotide adenylyltransferase | ATP + H+ + NMN -> NAD+ + Diphosphate | cytosol | 2.7.7.18 | WP_011644717.1 | -
NADK: NAD kinase | ATP + NAD+ -> ADP + H+ + NADP+ | cytosol | 2.7.1.23 | WP_041636907.1 | -
NADS1: NAD synthase (nh3) | ATP + Deamino-NAD+ + Ammonium -> AMP + H+ + NAD+ + Diphosphate | cytosol | 6.3.1.5 | WP_011642922.1 | -
PPCDC: Phosphopantothenoylcysteine decarboxylase | N-((R)-4-Phosphopantothenoyl)-L-cysteine + H+ -> CO2 + Pantetheine 4'-phosphate | cytosol | 4.1.1.36 | - | -
PTPATi: Pantetheine-phosphate adenylyltransferase | ATP + H+ + Pantetheine 4'-phosphate -> Dephospho-CoA + Diphosphate | cytosol | 2.7.7.3 | WP_011643809.1 | -
DPCOAK: Dephospho-CoA kinase | ATP + Dephospho-CoA -> ADP + CoA + H+ | cytosol | 2.7.1.24 | WP_011643695.1 or WP_011644902.1 | -
TYRL: Tyrosine lyase | S-Adenosyl-L-methionine + NADPH + L-Tyrosine -> P-Cresol + 5'-Deoxyadenosine + Dehydroglycine + H+ + L-Methionine + NADP+ | cytosol | 4.1.99.19 | WP_041637381.1 | -
PDX5POi: Pyridoxine 5'-phosphate oxidase | O2 + Pyridoxine 5'-phosphate -> Hydrogen peroxide + Pyridoxal 5'-phosphate | cytosol | 1.4.3.5 | WP_011642797.1 | -
PDXPP: Pyridoxine 5-phosphate phosphatase | H2O + Pyridoxine 5'-phosphate -> Phosphate + Pyridoxine | cytosol | 3.1.3.74 | WP_011644806.1 | -
PYDXNK: Pyridoxine kinase | ATP + Pyridoxine -> ADP + H+ + Pyridoxine 5'-phosphate | cytosol | 2.7.1.35 | WP_011644806.1 | -

Genes: WP_011643036.1, WP_011643158.1, WP_011642351.1, WP_011643340.1, WP_011643476.1, WP_011644191.1, WP_011644482.1, WP_041638017.1, WP_011642509.1, WP_011643474.1, WP_083759621.1, WP_011643348.1, WP_011644060.1, WP_011642730.1, WP_011642001.1, WP_011644123.1, WP_011644936.1, WP_041636755.1, WP_011644573.1, WP_011643472.1, WP_011643962.1, WP_011643077.1, WP_011644347.1, WP_041636656.1, WP_011644358.1, WP_011643087.1, WP_011642788.1, WP_011644121.1, WP_011642041.1, WP_011644152.1, WP_011643095.1, WP_011643229.1, WP_041637913.1, WP_011643006.1, WP_011644203.1, WP_011643695.1, WP_011644902.1, WP_011642230.1, WP_041636857.1, WP_011644527.1, WP_011642743.1, WP_083759600.1, WP_011642552.1, WP_011643075.1, WP_011643514.1, WP_011642926.1, WP_011643335.1, WP_011644290.1, WP_011642913.1, WP_041637993.1, WP_011643000.1, WP_011644336.1, WP_011644169.1, WP_011641983.1, WP_011642492.1, WP_011644806.1, WP_011643251.1, WP_011643683.1, WP_011643375.1, WP_011644193.1, WP_011643378.1, WP_011643140.1, WP_011642373.1, WP_011644003.1, WP_041636907.1, WP_011642922.1, WP_011644717.1, WP_011642729.1, WP_011644188.1, WP_011644500.1, WP_011644995.1, WP_011643659.1, WP_011642797.1, WP_011641987.1, WP_011643309.1, WP_011643486.1, WP_011644896.1, WP_011643809.1, WP_041636768.1, WP_011643471.1, WP_011643473.1, WP_011642836.1, WP_011643252.1, WP_011643256.1, WP_011643257.1, WP_011643258.1, WP_011643852.1, WP_011642747.1, WP_011642287.1, WP_011644990.1, WP_041637380.1, WP_083759624.1, WP_011643469.1, WP_041637381.1, WP_011643323.1, WP_011644898.1